# Lipid metabolism > fatty acid biosynthesis > acetyl-CoA carboxylation

Organism: Chara braunii
Source: MapMan bin assignment (PLAZA 5.0)

Lipid metabolism > fatty acid biosynthesis > acetyl-CoA carboxylation > monomeric acetyl-CoA carboxylase (1):
CBR_g21136

Lipid metabolism > fatty acid biosynthesis > acetyl-CoA carboxylation > polymeric acetyl-CoA carboxylase complex (5):
CBR_g30342 CBR_g38682 CBR_g45312 CBR_g45314 CBR_g50847

Identifier: 5.1.3
Parent bin: Lipid metabolism > fatty acid biosynthesis
Child terms with annotated genes: Lipid metabolism > fatty acid biosynthesis > acetyl-CoA carboxylation > monomeric acetyl-CoA carboxylase (1); Lipid metabolism > fatty acid biosynthesis > acetyl-CoA carboxylation > polymeric acetyl-CoA carboxylase complex (5)
